UMP biosynthesis via salvage pathway in Mangrovibacterium marinum

Class: Pyrimidine metabolism. Proteins placed by automatic annotation (unreviewed entries).

Sub-pathway: UMP from uridine
Step 1 of 1: uridine/cytidine kinase (EC 2.7.1.48). Genes: C8N47_10269 (A0A2T5C599)
  cytidine + ATP = CMP + ADP + H(+) [RHEA:24674]
  uridine + ATP = UMP + ADP + H(+) [RHEA:16825]
